Heme O biosynthesis in Jannaschia seosinensis

Class: Porphyrin-containing compound metabolism. Proteins placed by automatic annotation (unreviewed entries).

Sub-pathway: heme O from protoheme
Step 1 of 1: heme o synthase (EC 2.5.1.141). Genes: ctaB (JSE7799_01863, A0A0M7BBE9)
  heme b + (2E,6E)-farnesyl diphosphate + H2O = Fe(II)-heme o + diphosphate [RHEA:28070]
